Organism: Polynucleobacter kasalickyi. Proteins placed by automatic annotation (unreviewed entries).

Other members. Genes: SAMN06296008_104153 (A0A1W1Z6Q6)

Pathway: L-phenylalanine degradation (amino-acid degradation) in Polynucleobacter kasalickyi.
